Hydrogen sulfide biosynthesis in Kitasatospora cineracea

Class: Sulfur metabolism. Proteins placed by automatic annotation (unreviewed entries).

Sub-pathway: sulfite from sulfate
Step 2 of 3: adenylyl-sulfate kinase (EC 2.7.1.25). Genes: cysC (EDD38_3731, A0A3N4RPP5)
  adenosine 5'-phosphosulfate + ATP = 3'-phosphoadenylyl sulfate + ADP + H(+) [RHEA:24152]
Step 3 of 3: phosphoadenylyl-sulfate reductase (thioredoxin) (EC 1.8.4.8). Genes: cysH (EDD38_3732, A0A3N4RPV4)
  [thioredoxin]-disulfide + sulfite + adenosine 3',5'-bisphosphate + 2 H(+) = [thioredoxin]-dithiol + 3'-phosphoadenylyl sulfate [RHEA:11724]
